Citrate cycle (TCA cycle) - Aquipseudomonas alcaligenes
KEGG pathway palc00020
Organism: Aquipseudomonas alcaligenes (Prokaryotes > Bacteria > other Gammaproteobacteria > Aquipseudomonas)
Genes are placed on KEGG's reference pathway by orthology. The organism may not use every step.
Class: Metabolism > Carbohydrate metabolism

The citrate cycle (TCA cycle, Krebs cycle) is an important aerobic pathway for the final steps of the oxidation of carbohydrates and fatty acids. The cycle starts with acetyl-CoA, the activated form of acetate, derived from glycolysis and pyruvate oxidation for carbohydrates and from beta oxidation of fatty acids. The two-carbon acetyl group in acetyl-CoA is transferred to the four-carbon compound of oxaloacetate to form the six-carbon compound of citrate. In a series of reactions two carbons in citrate are oxidized to CO2 and the reaction pathway supplies NADH for use in the oxidative phosphorylation and other metabolic processes. The pathway also supplies important precursor metabolites including 2-oxoglutarate. At the end of the cycle the remaining four-carbon part is transformed back to oxaloacetate. According to the genome sequence data, many organisms seem to lack genes for the full cycle, but contain genes for specific segments.

Citrate cycle (TCA cycle, Krebs cycle) (module M00009, complete in this genome):
1) Acetyl-CoA + Oxaloacetate <=> Citrate. Citrate + CoA <=> Acetyl-CoA + H2O + Oxaloacetate (R00351, EC 2.3.3.1). Catalysed by citrate synthase: gltA (A0T30_11955).
2) Citrate <=> Isocitrate. Citrate <=> cis-Aconitate + H2O (R01325, EC 4.2.1.3). Catalysed by aconitate hydratase 2 / 2-methylisocitrate dehydratase: A0T30_09930. Then: Isocitrate <=> cis-Aconitate + H2O (R01900, EC 4.2.1.3). Catalysed by aconitate hydratase 2 / 2-methylisocitrate dehydratase: A0T30_09930. Alternatively: Citrate <=> Isocitrate (R01324, EC 4.2.1.3). Catalysed by aconitate hydratase 2 / 2-methylisocitrate dehydratase: A0T30_09930.
3) Isocitrate => 2-Oxoglutarate. Isocitrate + NADP+ <=> Oxalosuccinate + NADPH + H+ (R01899, EC 1.1.1.42). Catalysed by isocitrate dehydrogenase: A0T30_13220. Then: Oxalosuccinate <=> 2-Oxoglutarate + CO2 (R00268, EC 1.1.1.42). Catalysed by isocitrate dehydrogenase: A0T30_13220. Alternatively: Isocitrate + NADP+ <=> 2-Oxoglutarate + CO2 + NADPH + H+ (R00267, EC 1.1.1.42). Catalysed by isocitrate dehydrogenase: A0T30_13220.
4) 2-Oxoglutarate + Enzyme N6-(lipoyl)lysine => [Dihydrolipoyllysine-residue succinyltransferase] S-succinyldihydrolipoyllysine. 2-Oxoglutarate + Thiamin diphosphate <=> 3-Carboxy-1-hydroxypropyl-ThPP + CO2 (R00621, EC 1.2.4.2). Catalysed by 2-oxoglutarate dehydrogenase E1 component: A0T30_11980. Then: 3-Carboxy-1-hydroxypropyl-ThPP + Enzyme N6-(lipoyl)lysine <=> [Dihydrolipoyllysine-residue succinyltransferase] S-succinyldihydrolipoyllysine + Thiamin diphosphate (R03316, EC 1.2.4.2). Catalysed by 2-oxoglutarate dehydrogenase E1 component: A0T30_11980. Alternatively: 2-Oxoglutarate + Enzyme N6-(lipoyl)lysine <=> [Dihydrolipoyllysine-residue succinyltransferase] S-succinyldihydrolipoyllysine + CO2 (R01700, EC 1.2.4.2). Catalysed by 2-oxoglutarate dehydrogenase E1 component: A0T30_11980.
5) [Dihydrolipoyllysine-residue succinyltransferase] S-succinyldihydrolipoyllysine <=> Succinyl-CoA + Enzyme N6-(dihydrolipoyl)lysine. Succinyl-CoA + Enzyme N6-(dihydrolipoyl)lysine <=> CoA + [Dihydrolipoyllysine-residue succinyltransferase] S-succinyldihydrolipoyllysine (R02570, EC 2.3.1.61). Catalysed by 2-oxoglutarate dehydrogenase E2 component (dihydrolipoamide succinyltransferase): A0T30_11985.
6) Enzyme N6-(dihydrolipoyl)lysine <=> Enzyme N6-(lipoyl)lysine. Enzyme N6-(dihydrolipoyl)lysine + NAD+ <=> Enzyme N6-(lipoyl)lysine + NADH + H+ (R07618, EC 1.8.1.4). Catalysed by dihydrolipoyl dehydrogenase: A0T30_11990.
7) Succinyl-CoA <=> Succinate. ATP + Succinate + CoA <=> ADP + Orthophosphate + Succinyl-CoA (R00405, EC 6.2.1.5). Catalysed by succinyl-CoA synthetase alpha subunit: A0T30_12000; succinyl-CoA synthetase beta subunit: sucC (A0T30_11995). Alternatively: Succinyl-CoA + Acetate <=> Acetyl-CoA + Succinate (R10343, EC 2.8.3.18). Catalysed by succinyl-CoA:acetate CoA-transferase: A0T30_01180.
8) Succinate <=> Fumarate. Quinone + Succinate <=> Hydroquinone + Fumarate (R02164, EC 1.3.5.1). Catalysed by succinate dehydrogenase flavoprotein subunit: sdhA (A0T30_11970); succinate dehydrogenase iron-sulfur subunit: sdhB (A0T30_11975); succinate dehydrogenase cytochrome b subunit: A0T30_11960; succinate dehydrogenase membrane anchor subunit: A0T30_11965.
9) Fumarate <=> (S)-Malate. (S)-Malate <=> Fumarate + H2O (R01082, EC 4.2.1.2). Catalysed by fumarate hydratase, class I: A0T30_16570; fumarate hydratase, class II: A0T30_14955.
10) (S)-Malate => Oxaloacetate. (S)-Malate + Quinone <=> Oxaloacetate + Hydroquinone (R00361, EC 1.1.5.4). Catalysed by malate dehydrogenase (quinone): A0T30_17250.

Pyruvate oxidation, pyruvate => acetyl-CoA (module M00307, complete in this genome):
1) Pyruvate + Thiamin diphosphate => 2-(alpha-Hydroxyethyl)thiamine diphosphate. Pyruvate + Thiamin diphosphate <=> 2-(alpha-Hydroxyethyl)thiamine diphosphate + CO2 (R00014, EC 1.2.4.1). Catalysed by pyruvate dehydrogenase E1 component: aceE (A0T30_04680).
2) 2-(alpha-Hydroxyethyl)thiamine diphosphate + Enzyme N6-(lipoyl)lysine <=> [Dihydrolipoyllysine-residue acetyltransferase] S-acetyldihydrolipoyllysine + Thiamin diphosphate (R03270, EC 1.2.4.1). Catalysed by pyruvate dehydrogenase E1 component: aceE.
3) [Dihydrolipoyllysine-residue acetyltransferase] S-acetyldihydrolipoyllysine <=> Acetyl-CoA + Enzyme N6-(dihydrolipoyl)lysine. Acetyl-CoA + Enzyme N6-(dihydrolipoyl)lysine <=> CoA + [Dihydrolipoyllysine-residue acetyltransferase] S-acetyldihydrolipoyllysine (R02569, EC 2.3.1.12). Catalysed by pyruvate dehydrogenase E2 component (dihydrolipoyllysine-residue acetyltransferase): A0T30_04675.
  Alternative to steps 1-3: Pyruvate => Acetyl-CoA. Pyruvate + CoA + NAD+ <=> Acetyl-CoA + CO2 + NADH + H+ (R00209, EC 1.2.1.104). Catalysed by pyruvate dehydrogenase E1 component: aceE; dihydrolipoyl dehydrogenase: A0T30_11990; pyruvate dehydrogenase E2 component (dihydrolipoyllysine-residue acetyltransferase): A0T30_04675.
4) Enzyme N6-(dihydrolipoyl)lysine <=> Enzyme N6-(lipoyl)lysine. Reaction R07618 (A0T30_11990), as in step 6 of module M00009.

Further reactions:
  Oxaloacetate => Phosphoenolpyruvate. ATP + Oxaloacetate <=> ADP + Phosphoenolpyruvate + CO2 (R00341, EC 4.1.1.49). Catalysed by phosphoenolpyruvate carboxykinase (ATP): A0T30_03420.
  Pyruvate => Oxaloacetate. ATP + Pyruvate + HCO3- <=> ADP + Orthophosphate + Oxaloacetate (R00344, EC 6.4.1.1). Catalysed by pyruvate carboxylase subunit A: A0T30_01440; pyruvate carboxylase subunit B: A0T30_01435.

Compounds on the reference map, across all species:
Pyruvate; Acetyl-CoA; 2-Oxoglutarate; Oxaloacetate; Succinate; Thiamin diphosphate; Phosphoenolpyruvate; Succinyl-CoA; Fumarate; (S)-Malate; Citrate; Isocitrate; cis-Aconitate; 2-(alpha-Hydroxyethyl)thiamine diphosphate; Oxalosuccinate; 3-Carboxy-1-hydroxypropyl-ThPP; Enzyme N6-(lipoyl)lysine; Enzyme N6-(dihydrolipoyl)lysine; [Dihydrolipoyllysine-residue succinyltransferase] S-succinyldihydrolipoyllysine; [Dihydrolipoyllysine-residue acetyltransferase] S-acetyldihydrolipoyllysine

Modules complete in this genome:
  Citrate cycle, first carbon oxidation, oxaloacetate => 2-oxoglutarate (M00010)
  Citrate cycle, second carbon oxidation, 2-oxoglutarate => oxaloacetate (M00011)
  Gluconeogenesis, oxaloacetate => fructose-6P (M00003)
  Citrate cycle (TCA cycle, Krebs cycle) (M00009)
  Pyruvate oxidation, pyruvate => acetyl-CoA (M00307)
  Methylcitrate cycle (M00982)

Related pathways:
  Glycolysis / Gluconeogenesis; Ascorbate and aldarate metabolism; Fatty acid biosynthesis; Fatty acid degradation; Oxidative phosphorylation; Arginine biosynthesis; Alanine, aspartate and glutamate metabolism; Valine, leucine and isoleucine degradation; Tyrosine metabolism; D-Amino acid metabolism; Glyoxylate and dicarboxylate metabolism
